A KEGG organism pathway
Organism: Arabidopsis thaliana (thale cress) (Eukaryotes > Plants > Eudicots > Mustard family)

Genes
* LHCB6 (AT1G15820): light harvesting complex photosystem II subunit 6 [K08917]
* Lhca6 (AT1G19150): PSI type II chlorophyll a/b-binding protein (Lhca2*1) [K08908]
* CAB3 (AT1G29910): chlorophyll A/B binding protein 3 [K08912]
* CAB2 (AT1G29920): chlorophyll A/B-binding protein 2 [K08912]
* CAB1 (AT1G29930): chlorophyll A/B binding protein 1 [K08912]
* Lhca5 (AT1G45474): photosystem I light harvesting complex protein 5 [K08911]
* LHCA3 (AT1G61520): PSI type III chlorophyll a/b-binding protein [K08909]
* AT1G76570: Chlorophyll A-B binding family protein [K14172]
* LHCB2.2 (AT2G05070): photosystem II light harvesting complex protein 2.2 [K08913]
* LHCB2.1 (AT2G05100): photosystem II light harvesting complex protein 2.1 [K08913]
* LHB1B2 (AT2G34420): photosystem II light harvesting complex protein B1B2 [K08912]
* LHB1B1 (AT2G34430): light-harvesting chlorophyll-protein complex II subunit B1 [K08912]
* LHCB4.3 (AT2G40100): light harvesting complex photosystem II [K08915]
* LHCB4.2 (AT3G08940): light harvesting complex photosystem II [K08915]
* LHCB2.3 (AT3G27690): photosystem II light harvesting complex protein 2.3 [K08913]
* LHCA4 (AT3G47470): light-harvesting chlorophyll-protein complex I subunit A4 [K08910]
* LHCA1 (AT3G54890): chlorophyll a-b binding protein 6 [K08907]
* LHCA2 (AT3G61470): photosystem I light harvesting complex protein [K08908]
* LHCB5 (AT4G10340): light harvesting complex of photosystem II 5 [K08916]
* LHCB4.1 (AT5G01530): light harvesting complex photosystem II [K08915]
* AT5G28450: Chlorophyll A-B binding family protein [K08908]
* LHCB3 (AT5G54270): light-harvesting chlorophyll B-binding protein 3 [K08914]

This pathway is Photosynthesis - antenna proteins - Arabidopsis thaliana (thale cress).
KEGG pathway ath00196
Class: Metabolism > Energy metabolism

The chlorophyll-binding subunits of photosystems I and II are internal antenna light-harvesting proteins of oxygenic photosynthesis. The antenna proteins that exist in phycobilisomes in cyanobacteria and light-harvesting chlorophyll protein complexes in green plants act as peripheral antenna systems, enabling more efficient absorption of light energy.

Related pathways
* Photosynthesis

References
* Nield J et al. 3D map of the plant photosystem II supercomplex obtained by cryoelectron microscopy and single particle analysis. Nat Struct Biol 7:44-7 (2000) doi:10.1038/71242
* Sener MK et al. Comparison of the light-harvesting networks of plant and cyanobacterial photosystem I. Biophys J 89:1630-42 (2005) doi:10.1529/biophysj.105.066464
* Ben-Shem A et al. Crystal structure of plant photosystem I. Nature 426:630-5 (2003) doi:10.1038/nature02200
* Jolley C et al. Structure of plant photosystem I revealed by theoretical modeling. J Biol Chem 280:33627-36 (2005) doi:10.1074/jbc.M500937200
* Ihalainen JA et al. Excitation energy trapping in photosystem I complexes depleted in Lhca1 and Lhca4. FEBS Lett 579:4787-91 (2005) doi:10.1016/j.febslet.2005.06.091
* Melkozernov AN et al. Light harvesting in photosystem I supercomplexes. Biochemistry 45:331-45 (2006) doi:10.1021/bi051932o
